L-threonine biosynthesis in Leifsonia naganoensis

Class: Amino-acid biosynthesis. Proteins placed by automatic annotation (unreviewed entries).

Sub-pathway: L-threonine from L-aspartate
Step 1 of 5: aspartate kinase (EC 2.7.2.4). Genes: HNR14_000780 (A0A853DN15)
  L-aspartate + ATP = 4-phospho-L-aspartate + ADP [RHEA:23776]
Step 2 of 5: aspartate-semialdehyde dehydrogenase (EC 1.2.1.11). Genes: asd (HNR14_000779, A0A853DKJ9)
  L-aspartate 4-semialdehyde + phosphate + NADP(+) = 4-phospho-L-aspartate + NADPH + H(+) [RHEA:24284]
Step 3 of 5: homoserine dehydrogenase (EC 1.1.1.3). Genes: HNR14_000240 (A0A853DLI3)
  L-homoserine + NAD(+) = L-aspartate 4-semialdehyde + NADH + H(+) [RHEA:15757]
  L-homoserine + NADP(+) = L-aspartate 4-semialdehyde + NADPH + H(+) [RHEA:15761]
Step 4 of 5: homoserine kinase (EC 2.7.1.39). Genes: thrB (HNR14_000238, A0A853DJC4)
  L-homoserine + ATP = O-phospho-L-homoserine + ADP + H(+) [RHEA:13985]
Step 5 of 5: threonine synthase (EC 4.2.3.1). Genes: HNR14_000239 (A0A853DJ44)
  O-phospho-L-homoserine + H2O = L-threonine + phosphate [RHEA:10840]
